# Ascorbate and aldarate metabolism - Desulfofustis limnaeus
KEGG pathway dlm00053
Organism: Desulfofustis limnaeus (Prokaryotes > Bacteria > Thermodesulfobacteriota > Desulfofustis)
Genes are placed on KEGG's reference pathway by orthology. The organism may not use every step.
Class: Metabolism > Carbohydrate metabolism

[UDP-GlcA/GalA biosynthesis, UDP-Glc => UDP-GlcA => UDP-GalA (module M00999, complete in this genome)]
1) UDP-glucose => UDP-glucuronate. UDP-glucose + H2O + 2 NAD+ <=> UDP-glucuronate + 2 NADH + 2 H+ (R00286, EC 1.1.1.22). Catalysed by UDPglucose 6-dehydrogenase: DPPLL_10980.
2) UDP-glucuronate <=> UDP-D-galacturonate (R01385, EC 5.1.3.6). Catalysed by UDP-glucuronate 4-epimerase: uge (DPPLL_18850).

[Modules complete in this genome]
  UDP-GlcA/GalA biosynthesis, UDP-Glc => UDP-GlcA => UDP-GalA (M00999)
